Clusters of the STRING functional association network
Organism: Phocaeicola massiliensis B84634 = Timone 84634 = DSM 17679 = JCM 13223

Mixed, incl. Von Willebrand factor (vWF) type A domain, and Bacterial (prokaryotic) histone like domain: EOA55945.1, rimO, EOA55948.1, EOA55949.1, EOA55950.1, EOA55951.1, EOA55952.1, EOA55953.1, EOA55954.1, EOA55955.1, EOA55956.1, EOA55957.1, EOA55958.1, EOA55500.1, EOA52380.1, EOA52381.1, EOA52382.1, EOA52383.1, uppP
Mixed, incl. Von Willebrand factor (vWF) type A domain, and Tetratricopeptide repeat: EOA55950.1, EOA55951.1, EOA55952.1, EOA55953.1, EOA55954.1, EOA55955.1, EOA55956.1, EOA55957.1, EOA55958.1, uppP
Mixed, incl. Tetratricopeptide repeat, and Aerotolerance regulator N-terminal: EOA55952.1, EOA55954.1, EOA55955.1, EOA55956.1, EOA55957.1
Mixed, incl. PspC domain, and Methyltransferase domain: EOA55500.1, EOA52380.1, EOA52381.1, EOA52382.1, EOA52383.1
Mixed, incl. D-amino acid metabolic process, and MazG nucleotide pyrophosphohydrolase domain: EOA57649.1, EOA53136.1, EOA53137.1, EOA52420.1, dtd
Mixed, incl. Rhomboid family, and Bacterial (prokaryotic) histone like domain: EOA58358.1, hppA, EOA58360.1, EOA58361.1, EOA58362.1, EOA58118.1, EOA58119.1, EOA52763.1, EOA52764.1, EOA52765.1, EOA52766.1, EOA52767.1, EOA52906.1
Rhomboid family, and Bacterial (prokaryotic) histone like domain: EOA52763.1, EOA52764.1, EOA52765.1, EOA52766.1, EOA52767.1, EOA52906.1
Mixed, incl. Fibronectin type III, and Methylthiotransferase, conserved site: EOA58358.1, hppA, EOA58360.1, EOA58361.1, EOA58362.1
Mixed, incl. Domain of unknown function (DUF4934), and Papain-like cysteine peptidase superfamily: EOA58610.1, EOA58294.1, EOA57972.1, EOA57989.1, EOA58010.1, EOA58012.1, EOA56860.1, EOA55799.1, EOA55577.1, EOA55578.1, EOA54534.1, EOA54730.1, EOA54731.1, EOA54732.1, EOA54733.1, EOA54734.1, EOA54735.1, EOA54736.1, EOA54737.1, EOA54738.1, EOA54739.1, EOA54740.1, EOA54741.1, EOA54742.1, EOA54743.1, EOA54744.1, EOA54755.1, EOA54758.1, EOA54342.1, EOA54343.1, EOA54344.1, EOA54345.1, EOA53965.1, EOA54106.1, EOA53593.1, EOA53594.1, EOA53595.1, EOA53298.1, EOA52318.1, EOA52320.1, EOA52321.1, EOA52322.1, EOA52323.1, EOA52324.1, EOA52362.1, EOA52430.1, EOA52063.1, EOA52067.1, EOA52082.1, EOA51944.1
Mixed, incl. Domain of unknown function (DUF4934), and Papain-like cysteine peptidase superfamily: EOA58610.1, EOA58294.1, EOA57972.1, EOA57989.1, EOA58010.1, EOA58012.1, EOA56860.1, EOA55799.1, EOA55577.1, EOA55578.1, EOA54534.1, EOA54730.1, EOA54731.1, EOA54732.1, EOA54733.1, EOA54734.1, EOA54735.1, EOA54736.1, EOA54737.1, EOA54738.1, EOA54739.1, EOA54740.1, EOA54741.1, EOA54742.1, EOA54743.1, EOA54744.1, EOA54755.1, EOA54758.1, EOA54342.1, EOA54343.1, EOA54344.1, EOA54345.1, EOA53965.1, EOA54106.1, EOA53593.1, EOA53594.1, EOA53595.1, EOA53298.1, EOA52362.1, EOA52430.1, EOA52063.1, EOA52067.1, EOA52082.1, EOA51944.1
Mixed, incl. Six-bladed beta-propeller, TolB-like, and Papain-like cysteine peptidase superfamily: EOA58610.1, EOA58294.1, EOA57972.1, EOA57989.1, EOA56860.1, EOA55799.1, EOA55577.1, EOA55578.1, EOA54534.1, EOA54730.1, EOA54731.1, EOA54732.1, EOA54733.1, EOA54734.1, EOA54735.1, EOA54736.1, EOA54737.1, EOA54738.1, EOA54739.1, EOA54740.1, EOA54741.1, EOA54742.1, EOA54743.1, EOA54744.1, EOA54755.1, EOA54758.1, EOA54342.1, EOA54343.1, EOA54344.1, EOA54345.1, EOA53965.1, EOA54106.1, EOA53298.1, EOA52362.1, EOA52430.1, EOA52063.1, EOA52067.1, EOA52082.1, EOA51944.1
Mixed, incl. Domain of unknown function (DUF4934), and Protein of unknown function DUF1573: EOA57972.1, EOA54731.1, EOA54732.1, EOA54733.1, EOA54734.1, EOA54735.1, EOA54736.1, EOA54737.1, EOA54738.1, EOA54739.1, EOA54740.1, EOA54741.1, EOA54742.1, EOA54743.1, EOA54744.1, EOA54106.1, EOA52362.1, EOA52063.1, EOA52067.1, EOA52082.1, EOA51944.1
Mixed, incl. Domain of unknown function (DUF4934), and Acriflavin resistance protein: EOA57972.1, EOA54731.1, EOA54732.1, EOA54733.1, EOA54734.1, EOA54735.1, EOA54736.1, EOA54737.1, EOA54106.1, EOA52362.1, EOA52063.1, EOA52067.1, EOA52082.1, EOA51944.1
Mixed, incl. AcrB/AcrD/AcrF family, and Peptidase S26A, signal peptidase I, serine active site: EOA54731.1, EOA54732.1, EOA54733.1, EOA54734.1, EOA54735.1, EOA54736.1, EOA54737.1
Domain of unknown function (DUF4934), and Protein import: EOA57972.1, EOA52063.1, EOA52067.1, EOA52082.1, EOA51944.1
Protein of unknown function DUF1573, and 4Fe-4S single cluster domain: EOA54740.1, EOA54741.1, EOA54742.1, EOA54743.1, EOA54744.1
Mixed, incl. Domain of unknown function DUF3857, and Tetratricopeptide repeat: EOA58610.1, EOA58294.1, EOA57989.1, EOA56860.1, EOA55799.1, EOA55577.1, EOA55578.1, EOA54534.1, EOA54730.1, EOA54755.1, EOA54758.1, EOA54342.1, EOA54343.1, EOA54344.1, EOA54345.1, EOA53965.1, EOA53298.1, EOA52430.1
Mixed, incl. Domain of unknown function DUF3857, and Protein import: EOA58610.1, EOA58294.1, EOA57989.1, EOA56860.1, EOA55577.1, EOA55578.1, EOA54534.1, EOA54755.1, EOA54758.1, EOA53965.1, EOA53298.1, EOA52430.1
Domain of unknown function DUF3857, and Protein import: EOA58294.1, EOA57989.1, EOA55577.1, EOA55578.1, EOA54758.1
Mixed, incl. Domain of unknown function DUF418, and Vancomycin resistance: EOA58010.1, EOA58012.1, EOA53593.1, EOA53594.1, EOA53595.1
Mixed, incl. Peptidase S26A, signal peptidase I, serine active site, and Transglutaminase-like: EOA52320.1, EOA52321.1, EOA52322.1, EOA52323.1, EOA52324.1
Mixed, incl. Virulence-associated protein E, and Polysaccharide biosynthetic process: EOA57763.1, EOA57764.1, EOA57765.1, EOA57638.1, EOA56965.1, EOA56966.1, EOA55939.1, EOA55527.1, EOA54969.1, EOA55063.1, EOA55064.1, EOA54783.1, EOA54361.1, EOA54090.1, EOA54091.1, EOA54093.1, EOA52605.1, EOA52606.1, EOA52607.1, EOA52628.1, EOA52666.1, EOA52667.1, EOA52668.1, EOA52669.1, EOA52670.1, EOA52671.1, EOA52672.1, EOA52673.1, EOA52821.1, EOA52822.1
Mixed, incl. Virulence-associated protein E, and Polysaccharide biosynthetic process: EOA57763.1, EOA57764.1, EOA57765.1, EOA57638.1, EOA56965.1, EOA56966.1, EOA55939.1, EOA55527.1, EOA54969.1, EOA54783.1, EOA54361.1, EOA54093.1, EOA52628.1, EOA52666.1, EOA52667.1, EOA52668.1, EOA52669.1, EOA52670.1, EOA52671.1, EOA52672.1, EOA52673.1, EOA52821.1, EOA52822.1
Mixed, incl. Virulence-associated protein E, and Fermentation: EOA57763.1, EOA57764.1, EOA57765.1, EOA57638.1, EOA56965.1, EOA56966.1, EOA55939.1, EOA55527.1, EOA54969.1, EOA54783.1, EOA54361.1, EOA54093.1, EOA52628.1, EOA52821.1, EOA52822.1
Mixed, incl. Virulence-associated protein E, and Fermentation: EOA57638.1, EOA55939.1, EOA55527.1, EOA54969.1, EOA54783.1, EOA54361.1, EOA54093.1, EOA52628.1, EOA52821.1, EOA52822.1
Mixed, incl. Fermentation, and OLD protein-like, TOPRIM domain: EOA54969.1, EOA54783.1, EOA52628.1, EOA52821.1, EOA52822.1
Mixed, incl. Hexapeptide transferase, conserved site, and Glycosyl transferase family 2: EOA52667.1, EOA52668.1, EOA52669.1, EOA52670.1, EOA52671.1
Mostly uncharacterized, incl. Peptidase U32, and Amide transport: EOA57038.1, EOA57039.1, EOA57040.1, EOA57041.1, EOA57044.1, EOA57045.1, EOA57046.1, EOA57047.1, EOA56733.1, EOA55739.1, EOA52274.1, EOA52275.1, EOA52277.1, EOA52278.1
Mixed, incl. Amide transport, and Armadillo-type fold: EOA57038.1, EOA57039.1, EOA57040.1, EOA57041.1, EOA57045.1, EOA57046.1, EOA57047.1
Oxidative phosphorylation, and 4Fe-4S binding domain: EOA58420.1, EOA57987.1, EOA57614.1, EOA55725.1, EOA54780.1, EOA54781.1, EOA54782.1, EOA54469.1, EOA54482.1, EOA54483.1, EOA54484.1, EOA54288.1, EOA54289.1, nuoN, EOA53103.1, EOA53104.1, nuoK, EOA53106.1, nuoI, nuoH, nuoD, nuoB, nuoA, EOA52447.1, EOA52448.1, EOA52449.1, EOA52450.1, EOA52471.1, EOA52472.1
Mixed, incl. Aminopeptidase activity, and RNA methylation: EOA58730.1, EOA58733.1, EOA58753.1, EOA58030.1, EOA58031.1, EOA55748.1, EOA55749.1, EOA55750.1, EOA54814.1, EOA54815.1, EOA54816.1, EOA54462.1, EOA54010.1, EOA54011.1, EOA54012.1, EOA53812.1, EOA53815.1, EOA53816.1, EOA53817.1, EOA52294.1, EOA52295.1, EOA52296.1, EOA52297.1, EOA52298.1, EOA52299.1, EOA52301.1, EOA52302.1, EOA52303.1, EOA52304.1, EOA52305.1
Mixed, incl. Peptidase S46, and Armadillo-type fold: EOA58730.1, EOA58733.1, EOA58030.1, EOA58031.1, EOA55748.1, EOA55749.1, EOA55750.1, EOA54814.1, EOA54815.1, EOA54816.1, EOA54462.1, EOA54010.1, EOA54011.1, EOA54012.1, EOA53812.1, EOA53815.1, EOA53816.1, EOA53817.1
Mixed, incl. Peptidase S46, and Armadillo-type fold: EOA58730.1, EOA58733.1, EOA58030.1, EOA58031.1, EOA55748.1, EOA55749.1, EOA55750.1, EOA54814.1, EOA54815.1, EOA54816.1, EOA54462.1
Peptidase S46, and Peptidase M28: EOA58730.1, EOA58733.1, EOA58030.1, EOA58031.1, EOA55750.1
Oxidative phosphorylation: EOA57987.1, EOA55725.1, EOA54469.1, EOA54482.1, EOA54483.1, EOA54484.1, nuoN, EOA53103.1, EOA53104.1, nuoK, EOA53106.1, nuoI, nuoH, nuoD, nuoB, nuoA, EOA52447.1, EOA52448.1, EOA52449.1, EOA52450.1, EOA52471.1, EOA52472.1
Mixed, incl. PHM/PNGase F domain superfamily, and Polysaccharide biosynthesis protein, C-terminal domain: EOA54010.1, EOA54011.1, EOA54012.1, EOA53812.1, EOA53815.1, EOA53816.1, EOA53817.1
Quinone, and ATP synthesis coupled electron transport: EOA57987.1, EOA55725.1, EOA54469.1, EOA54482.1, EOA54483.1, EOA54484.1, nuoN, EOA53103.1, EOA53104.1, nuoK, EOA53106.1, nuoI, nuoH, nuoD, nuoB, nuoA
Mostly uncharacterized, incl. SNARE associated Golgi protein, and FecCD transport family: EOA58753.1, EOA52294.1, EOA52295.1, EOA52296.1, EOA52297.1, EOA52298.1, EOA52299.1, EOA52301.1, EOA52302.1, EOA52303.1, EOA52304.1, EOA52305.1
Mixed, incl. SNARE associated Golgi protein, and Dienelactone hydrolase family: EOA52298.1, EOA52299.1, EOA52301.1, EOA52302.1, EOA52303.1
Quinone, and Proton-conducting membrane transporter: EOA54482.1, nuoN, EOA53103.1, EOA53104.1, nuoK, EOA53106.1, nuoI, nuoH, nuoB, nuoA
